Gh1
Organism: Rattus norvegicus (translated from human by orthology)
Identifier: P01244
Protein name: Somatotropin

Regulation collected from pathway and interaction resources:
- A0A1W2Q6B2 acts on Gh1 [SPIKE; PMID 18445675]
- Signalling regulators without a cited paper, each activates Gh1: A0A8I6A5V4, Crh, Egf, F6PTD9, Ghrh, Ghrl, Ghsr, Il6, Tff3, Trh [Wang]; A6JJY3, Tff1 [Cui2007, Wang]
- Signalling regulators without a cited paper, each inhibits Gh1: A0A8I6AHQ8, A6I3I7, Bcl6, Cish, Gh1, Lep, Mapre1, Ptpn6 [Wang]
- Pou1f1 (Pituitary-specific positive transcription factor 1) induces transcription of Gh1 [ExTRI, KEGG, KEGG-MEDICUS, NTNU.Curated, SIGNOR, TRRUST, DoRothEA confidence A; PMID 10390158, 10525051, 10562456, 10652292, 10687855, 11073444, 11081207, 11518797, 11589626, 11874696, 12039061, 12225774, 12673394, 12773133, 12792149, 1409723, 1454833, 15266826, 1584227, 15998782, 1600947, 16043966, 16061841, 16216912, 16322098, 16724305, 16901973, 16914737, 17456792, 17485162, 1779974, 18220741, 1869051, 19427323, 19556346, 1976240, 19808898, 19887646, 2046665, 20978111, 2181288, 2184776, 2188653, 22020338, 2211620, 22199144, 22581457, 22634956, 22890843, 2307370, 24284820, 2550324, 2563596, 2574416, 2740217, 2831625, 7499395, 7529501, 7565785, 7608249, 7649093, 7649480, 7699993, 7740167, 7877625, 7920986, 8148036, 8226986, 8316253, 8370519, 8441408, 8507204, 8612514, 8625613, 8691106, 8702932, 8706656, 8754847, 8879985, 8882721, 9207961, 9220025, 9259323, 9389530, 9475179, 9765286, 9886052, 9928036, 9973253]
- Cebpb (CCAAT/enhancer-binding protein beta) induces transcription of Gh1 [DoRothEA-A, ExTRI, HTRI, HTRIdb, TRRUST, DoRothEA confidence A; PMID 10531366, 10855690, 11414683, 12213825, 15860545, 17110376, 17129742, 18180320, 20228168, 21292824, 7818522]
- Thra (Thyroid hormone receptor alpha) represses transcription of Gh1 [ExTRI, NTNU.Curated; PMID 12878587, 1584227, 2033067, 21997736, 3313046, 3466175, 3475698, 8392063, 8469235, 8663468, 9259323]
- Sp1 (Transcription factor Sp1) induces transcription of Gh1 [ExTRI, RegNetwork, TRED, TRRUST, DoRothEA confidence A; PMID 10698168, 1427648, 2033067, 2181288, 2659342, 8754847]
- A0A8I5ZMT2 represses transcription of Gh1 [ExTRI, GEREDB, NTNU.Curated; PMID 10727247, 7775450, 8621623, 9259315]
- Hnf4a represses transcription of Gh1 [DoRothEA-A, ExTRI, HTRI, HTRIdb, PAZAR, TRRUST, DoRothEA confidence D; PMID 10674400, 10803577, 16584384, 17991764]
- D3ZGG0 induces transcription of Gh1 [ExTRI, NTNU.Curated; PMID 17090972, 7588245, 7750503]
- Nr3c1 induces transcription of Gh1 [ExTRI, NTNU.Curated; PMID 22160539, 3004851, 3018491]
- Zfp292 induces transcription of Gh1 [ExTRI, GEREDB, SIGNOR; PMID 10687855, 8370519, 8754847]
- A0A1W2Q6B2 induces transcription of Gh1 [ExTRI, TFe, DoRothEA confidence A; PMID 15998782, 18445675]
- Creb1 (Cyclic AMP-responsive element-binding protein 1) induces transcription of Gh1 [ExTRI, GEREDB, NTNU.Curated, RegNetwork, TRED, DoRothEA confidence D; PMID 16293792, 22890843]
- Esr1 induces transcription of Gh1 [ExTRI, NTNU.Curated, PAZAR, DoRothEA confidence D; PMID 8625613, 9259323]
- Tfap2a induces transcription of Gh1 [DoRothEA-A, ExTRI, HTRI, HTRIdb, RegNetwork, TRED, TRRUST, DoRothEA confidence D; PMID 10715552, 1427648]
- A0A0G2QBZ5 represses transcription of Gh1 [ExTRI, NTNU.Curated; PMID 7750503]
- Ets1 induces transcription of Gh1 [ExTRI, NTNU.Curated; PMID 22160539]
- Fos (Protein c-Fos) represses transcription of Gh1 [ExTRI, KEGG, NTNU.Curated; PMID 8226882]
- Foxf1 induces transcription of Gh1 [DoRothEA-A, ExTRI, HTRI, HTRIdb, NTNU.Curated, SIGNOR, TRRUST, DoRothEA confidence A; PMID 16772323]
- Foxf2 induces transcription of Gh1 [ExTRI, NTNU.Curated; PMID 16772323]
- Ikzf1 represses transcription of Gh1 [ExTRI, NTNU.Curated; PMID 15618287]
- Jun (Transcription factor Jun) induces transcription of Gh1 [ExTRI, NTNU.Curated; PMID 18716208]
- Nfic induces transcription of Gh1 [DoRothEA-A, HTRI, HTRIdb, RegNetwork, TRED, TRRUST, DoRothEA confidence D; PMID 10715552]
- Nr1i2 (Nuclear receptor subfamily 1 group I member 2) induces transcription of Gh1 [HTRI, HTRIdb, DoRothEA confidence D; PMID 19129222]
- Yy1 represses transcription of Gh1 [ExTRI, GEREDB, NTNU.Curated; PMID 8941348]
- Binding partners, no direction known: Met [SPIKE; PMID 7731718]; Slc20a1 [KEGG]; Smad3 [HPRD, SPIKE; PMID 15231748, 16189514]; Smad4 [HPRD, SPIKE; PMID 15231748, 16189514]; Smad9 [HPRD, SPIKE; PMID 15231748, 16189514]